Organism: Lolium perenne
Source: MapMan bin assignment (PLAZA 5.0)

Genes assigned to this bin (7):
V3.Lp_chr1_0G17312, V3.Lp_chr2_0G11088, V3.Lp_chr3_0G13054, V3.Lp_chr3_0G16780, V3.Lp_chr5_0G1766, V3.Lp_chr5_0G1840, V3.Lp_chr6_0G7946

MapMan bin: RNA biosynthesis > transcriptional regulation > transcription factor (TCX/CPP)
Identifier: 15.5.9
Parent bin: RNA biosynthesis > transcriptional regulation
